Organism: Tarenaya hassleriana
Source: PlantRegMap
Method: promoter motif matches that lie in conserved elements or pass the FunTFBS conservation filter

Targets with a functional binding site (FunTFBS) (36):
LOC104798411, LOC104798432, LOC104798552, LOC104799228, LOC104802400, LOC104802525, LOC104802895, LOC104804378, LOC104806191, LOC104806820, LOC104808912, LOC104809501, LOC104813259, LOC104815073, LOC104815400, LOC104816880, LOC104817242, LOC104817579, LOC104818300, LOC104818834, LOC104818839, LOC104819724, LOC104820110, LOC104820433, LOC104820694,
LOC104822677, LOC104823369, LOC104823458, LOC104824041, LOC104824488, LOC104825121, LOC104825914, LOC104826357, LOC104827039, LOC104827296, LOC104827359

Targets with a motif in a conserved element (80):
LOC104798381, LOC104799665, LOC104800121, LOC104800353, LOC104801061, LOC104801269, LOC104801415, LOC104801758, LOC104802321, LOC104802322, LOC104802950, LOC104802951, LOC104803211, LOC104803523, LOC104803815, LOC104803933, LOC104804367, LOC104804624, LOC104805216, LOC104805300, LOC104805752, LOC104806008, LOC104807252, LOC104807299, LOC104807590,
LOC104807591, LOC104807686, LOC104808545, LOC104808829, LOC104809074, LOC104809361, LOC104809476, LOC104810031, LOC104810554, LOC104810596, LOC104810819, LOC104811089, LOC104811090, LOC104811220, LOC104812210, LOC104812880, LOC104813245, LOC104813517, LOC104813730, LOC104814581, LOC104815126, LOC104815732, LOC104815735, LOC104816046, LOC104816203,
LOC104816339, LOC104816855, LOC104816856, LOC104816902, LOC104817389, LOC104817819, LOC104817929, LOC104818193, LOC104818616, LOC104819347, LOC104819773, LOC104820504, LOC104820787, LOC104821177, LOC104822083, LOC104822417, LOC104822549, LOC104822738, LOC104822952, LOC104823227, LOC104824175, LOC104824592, LOC104826298, LOC104826619, LOC104826930,
LOC104827483, LOC104827746, TRNAA-AGC, TRNAL-AAG, TRNAV-AAC

Regulon: LOC104824768 targets
Product: transcription repressor MYB4-like
